A KEGG organism pathway
Organism: Kwoniella dendrophila (Eukaryotes > Fungi > Basidiomycetes > Tremellomycetes)
Genes are placed on KEGG's reference pathway by orthology. The organism may not use every step.

Interactions and regulation (reference wiring, genes placed by orthology)
Key: -> activation, -| inhibition, => induced expression, =| repressed expression, --- binding, -+- dissociation, ..> indirect effect, -/- lost interaction, ... state change.
L201_004189 group (L201_004189, L201_006450, L201_001638, L201_005979, L201_006986, L201_006568, L201_005761) -> L201_005123

Genes
L201_000106 (91090778): glycogen synthase kinase 3 beta [K03083; EC 2.7.11.26]
L201_008054 (91098722): mitogen-activated protein kinase 1/3 [K04371; EC 2.7.11.24]
L201_008122 (91098790): mitogen-activated protein kinase 1/3 [K04371; EC 2.7.11.24]
L201_001095 (91091767): Ras-related C3 botulinum toxin substrate 1 [K04392]
L201_007515 (91098183): Ras-related C3 botulinum toxin substrate 1 [K04392]
L201_000839 (91091511): cell division control protein 42 [K04393]
L201_002836 (91093507): p38 MAP kinase [K04441; EC 2.7.11.24]
L201_005564 (91096234): Ras homolog gene family, member A [K04513]
L201_005123 (91095793): actin beta/gamma 1 [K05692]
L201_004189 (91094859): actin related protein 2/3 complex, subunit 5 [K05754]
L201_006450 (91097119): actin related protein 2/3 complex, subunit 4 [K05755]
L201_001638 (91092310): actin related protein 2/3 complex, subunit 3 [K05756]
L201_005979 (91096649): actin related protein 2/3 complex, subunit 1A/1B [K05757]
L201_005761 (91096431): actin related protein 2/3 complex, subunit 2 [K05758]
L201_000242 (91090914): serine/threonine-protein phosphatase PP1 catalytic subunit [K06269; EC 3.1.3.16]
L201_005052 (91095722): serine/threonine-protein phosphatase PP1 catalytic subunit [K06269; EC 3.1.3.16]
L201_000550 (91091222): 14-3-3 protein epsilon [K06630]
L201_002445 (91093117): MOB kinase activator 1 [K06685]
L201_006127 (91096797): MOB kinase activator 1 [K06685]
L201_001643 (91092315): GTPase KRas [K07827]
L201_004212 (91094882): GTPase KRas [K07827]
L201_003987 (91094657): myosin I [K10356]
L201_006568 (91097237): actin-related protein 2 [K17260]
L201_006986 (91097655): actin-related protein 3 [K18584]

Name of this pathway: Cadherin signaling - Kwoniella dendrophila
KEGG pathway kep04519
